Protein modification > phosphorylation > protein serine/threonine phosphatase superfamily > PPM/PP2C Mn/Mg-dependent phosphatase families > clade C phosphatase
Oryza sativa ssp. indica, MapMan bin assignment (PLAZA 5.0)

Identifier: 18.4.25.2.3
Parent bin: Protein modification > phosphorylation > protein serine/threonine phosphatase superfamily > PPM/PP2C Mn/Mg-dependent phosphatase families

Genes assigned to this bin (6):
OsR498G0204571900.01, OsR498G0305670300.01, OsR498G0306030300.01, OsR498G0408494800.01, OsR498G0509589700.01, OsR498G0307290000.01
